GDP-alpha-D-mannose biosynthesis in Haematococcus lacustris

Class: Nucleotide-sugar biosynthesis. Proteins placed by automatic annotation (unreviewed entries).

Other members. Genes: HaLaN_00093 (A0A699YF52), HaLaN_05296 (A0A699YKM5), HaLaN_25710 (A0A699ZWT7)
